ecModel (Yeast-Species-GEMs, ec_Kluyveromyces_lactis_GEM): Reactions with no subsystem (part 8 of 17)
Organism: Kluyveromyces lactis
3409 reactions and 647 genes.

reaction | equation | compartment | EC | gene rule | PMID
r_3483: IPC synthase (PI (1-18:1, 2-18:1) ceramide-3 (C24)) | ceramide-3 (C24) [Golgi] + 1-phosphatidyl-1D-myo-inositol (1-18:1, 2-18:1) [Golgi membrane] → inositol-P-ceramide C (C24) [Golgi] + diglyceride (1-18:1, 2-18:1) [Golgi membrane] | several | 2.-.-.- | KEI1 and AUR1 | -
r_4072: ceramide-3 (C24) [Golgi] SLIME rxn | ceramide-3 (C24) [Golgi] → 0.684141 ceramide backbone [Golgi] + 0.284483 C18:0 chain [cytoplasm] + 0.368644 C24:0 chain [cytoplasm] | several | - | - | -
r_1123_REV: ceramide-3 (Phytosphingosine:n-C24:0OH) transport (reversible) | ceramide-3 (C24) [Golgi] → ceramide-3 (C24) [endoplasmic reticulum] | several | - | - | -
r_0269No1: ceramide-4 synthase (24C) (No1) | ceramide-3 (C24) [endoplasmic reticulum] + H+ [endoplasmic reticulum] + NADPH [endoplasmic reticulum] + oxygen [endoplasmic reticulum] + 3.0864e-07 prot_Q6CSE7 [cytoplasm] → ceramide-4 (C24) [endoplasmic reticulum] + H2O [endoplasmic reticulum] + NADP(+) [endoplasmic reticulum] | several | - | SCS7 | -
r_1678_REV: ceramide transport (reversible) | ceramide-4 (C24) [endoplasmic reticulum] → ceramide-4 (C24) [Golgi] | several | - | - | -
r_3492: IPC synthase (PI (1-16:0, 2-16:1) ceramide-4 (C24)) | ceramide-4 (C24) [Golgi] + 1-phosphatidyl-1D-myo-inositol (1-16:0, 2-16:1) [Golgi membrane] → inositol-P-ceramide D (C24) [Golgi] + diglyceride (1-16:0, 2-16:1) [Golgi membrane] | several | 2.-.-.- | KEI1 and AUR1 | -
r_1457: inositol-P-ceramide D (C24) [Golgi] SLIME rxn | inositol-P-ceramide D (C24) [Golgi] → 0.942262 inositol-P-ceramide backbone [Golgi] + 0.284483 C18:0 chain [cytoplasm] + 0.368644 C24:0 chain [cytoplasm] | several | - | - | -
r_1855: IPC transport | inositol-P-ceramide D (C24) [Golgi] → inositol-P-ceramide D (C24) [endoplasmic reticulum] | several | - | - | -
r_1855_REV: IPC transport (reversible) | inositol-P-ceramide D (C24) [endoplasmic reticulum] → inositol-P-ceramide D (C24) [Golgi] | several | - | - | -
r_3493: IPC synthase (PI (1-16:1, 2-16:1) ceramide-4 (C24)) | ceramide-4 (C24) [Golgi] + 1-phosphatidyl-1D-myo-inositol (1-16:1, 2-16:1) [Golgi membrane] → inositol-P-ceramide D (C24) [Golgi] + diglyceride (1-16:1, 2-16:1) [Golgi membrane] | several | 2.-.-.- | KEI1 and AUR1 | -
r_3494: IPC synthase (PI (1-18:0, 2-16:1) ceramide-4 (C24)) | ceramide-4 (C24) [Golgi] + 1-phosphatidyl-1D-myo-inositol (1-18:0, 2-16:1) [Golgi membrane] → inositol-P-ceramide D (C24) [Golgi] + diglyceride (1-18:0, 2-16:1) [Golgi membrane] | several | 2.-.-.- | KEI1 and AUR1 | -
r_3495: IPC synthase (PI (1-18:1, 2-16:1) ceramide-4 (C24)) | ceramide-4 (C24) [Golgi] + 1-phosphatidyl-1D-myo-inositol (1-18:1, 2-16:1) [Golgi membrane] → inositol-P-ceramide D (C24) [Golgi] + diglyceride (1-18:1, 2-16:1) [Golgi membrane] | several | 2.-.-.- | KEI1 and AUR1 | -
r_3496: IPC synthase (PI (1-16:0, 2-18:1) ceramide-4 (C24)) | ceramide-4 (C24) [Golgi] + 1-phosphatidyl-1D-myo-inositol (1-16:0, 2-18:1) [Golgi membrane] → inositol-P-ceramide D (C24) [Golgi] + diglyceride (1-16:0, 2-18:1) [Golgi membrane] | several | 2.-.-.- | KEI1 and AUR1 | -
r_3497: IPC synthase (PI (1-16:1, 2-18:1) ceramide-4 (C24)) | ceramide-4 (C24) [Golgi] + 1-phosphatidyl-1D-myo-inositol (1-16:1, 2-18:1) [Golgi membrane] → inositol-P-ceramide D (C24) [Golgi] + diglyceride (1-16:1, 2-18:1) [Golgi membrane] | several | 2.-.-.- | KEI1 and AUR1 | -
r_3498: IPC synthase (PI (1-18:0, 2-18:1) ceramide-4 (C24)) | ceramide-4 (C24) [Golgi] + 1-phosphatidyl-1D-myo-inositol (1-18:0, 2-18:1) [Golgi membrane] → inositol-P-ceramide D (C24) [Golgi] + diglyceride (1-18:0, 2-18:1) [Golgi membrane] | several | 2.-.-.- | KEI1 and AUR1 | -
r_3499: IPC synthase (PI (1-18:1, 2-18:1) ceramide-4 (C24)) | ceramide-4 (C24) [Golgi] + 1-phosphatidyl-1D-myo-inositol (1-18:1, 2-18:1) [Golgi membrane] → inositol-P-ceramide D (C24) [Golgi] + diglyceride (1-18:1, 2-18:1) [Golgi membrane] | several | 2.-.-.- | KEI1 and AUR1 | -
r_1678: ceramide transport | ceramide-4 (C24) [Golgi] → ceramide-4 (C24) [endoplasmic reticulum] | several | - | - | -
r_4074: ceramide-4 (C24) [Golgi] SLIME rxn | ceramide-4 (C24) [Golgi] → 0.70014 ceramide backbone [Golgi] + 0.284483 C18:0 chain [cytoplasm] + 0.368644 C24:0 chain [cytoplasm] | several | - | - | -
r_0268No1: ceramide-3 synthase (26C) (No1) | ceramide-2 (C26) [endoplasmic reticulum] + H+ [endoplasmic reticulum] + NADPH [endoplasmic reticulum] + oxygen [endoplasmic reticulum] + 3.0864e-07 prot_Q6CSE7 [cytoplasm] → ceramide-3 (C26) [endoplasmic reticulum] + H2O [endoplasmic reticulum] + NADP(+) [endoplasmic reticulum] | several | - | SCS7 | -
r_1124: ceramide-3 (Phytosphingosine:n-C26:0OH) transport | ceramide-3 (C26) [endoplasmic reticulum] → ceramide-3 (C26) [Golgi] | several | - | - | -
r_3484: IPC synthase (PI (1-16:0, 2-16:1) ceramide-3 (C26)) | ceramide-3 (C26) [Golgi] + 1-phosphatidyl-1D-myo-inositol (1-16:0, 2-16:1) [Golgi membrane] → inositol-P-ceramide C (C26) [Golgi] + diglyceride (1-16:0, 2-16:1) [Golgi membrane] | several | 2.-.-.- | KEI1 and AUR1 | -
r_1452: inositol-P-ceramide C (C26) [Golgi] SLIME rxn | inositol-P-ceramide C (C26) [Golgi] → 0.954317 inositol-P-ceramide backbone [Golgi] + 0.284483 C18:0 chain [cytoplasm] + 0.396698 C26:0 chain [cytoplasm] | several | - | - | -
r_1859: IPC transport | inositol-P-ceramide C (C26) [Golgi] → inositol-P-ceramide C (C26) [endoplasmic reticulum] | several | - | - | -
r_1859_REV: IPC transport (reversible) | inositol-P-ceramide C (C26) [endoplasmic reticulum] → inositol-P-ceramide C (C26) [Golgi] | several | - | - | -
r_3485: IPC synthase (PI (1-16:1, 2-16:1) ceramide-3 (C26)) | ceramide-3 (C26) [Golgi] + 1-phosphatidyl-1D-myo-inositol (1-16:1, 2-16:1) [Golgi membrane] → inositol-P-ceramide C (C26) [Golgi] + diglyceride (1-16:1, 2-16:1) [Golgi membrane] | several | 2.-.-.- | KEI1 and AUR1 | -
r_3486: IPC synthase (PI (1-18:0, 2-16:1) ceramide-3 (C26)) | ceramide-3 (C26) [Golgi] + 1-phosphatidyl-1D-myo-inositol (1-18:0, 2-16:1) [Golgi membrane] → inositol-P-ceramide C (C26) [Golgi] + diglyceride (1-18:0, 2-16:1) [Golgi membrane] | several | 2.-.-.- | KEI1 and AUR1 | -
r_3487: IPC synthase (PI (1-18:1, 2-16:1) ceramide-3 (C26)) | ceramide-3 (C26) [Golgi] + 1-phosphatidyl-1D-myo-inositol (1-18:1, 2-16:1) [Golgi membrane] → inositol-P-ceramide C (C26) [Golgi] + diglyceride (1-18:1, 2-16:1) [Golgi membrane] | several | 2.-.-.- | KEI1 and AUR1 | -
r_3488: IPC synthase (PI (1-16:0, 2-18:1) ceramide-3 (C26)) | ceramide-3 (C26) [Golgi] + 1-phosphatidyl-1D-myo-inositol (1-16:0, 2-18:1) [Golgi membrane] → inositol-P-ceramide C (C26) [Golgi] + diglyceride (1-16:0, 2-18:1) [Golgi membrane] | several | 2.-.-.- | KEI1 and AUR1 | -
r_3489: IPC synthase (PI (1-16:1, 2-18:1) ceramide-3 (C26)) | ceramide-3 (C26) [Golgi] + 1-phosphatidyl-1D-myo-inositol (1-16:1, 2-18:1) [Golgi membrane] → inositol-P-ceramide C (C26) [Golgi] + diglyceride (1-16:1, 2-18:1) [Golgi membrane] | several | 2.-.-.- | KEI1 and AUR1 | -
r_3490: IPC synthase (PI (1-18:0, 2-18:1) ceramide-3 (C26)) | ceramide-3 (C26) [Golgi] + 1-phosphatidyl-1D-myo-inositol (1-18:0, 2-18:1) [Golgi membrane] → inositol-P-ceramide C (C26) [Golgi] + diglyceride (1-18:0, 2-18:1) [Golgi membrane] | several | 2.-.-.- | KEI1 and AUR1 | -
r_3491: IPC synthase (PI (1-18:1, 2-18:1) ceramide-3 (C26)) | ceramide-3 (C26) [Golgi] + 1-phosphatidyl-1D-myo-inositol (1-18:1, 2-18:1) [Golgi membrane] → inositol-P-ceramide C (C26) [Golgi] + diglyceride (1-18:1, 2-18:1) [Golgi membrane] | several | 2.-.-.- | KEI1 and AUR1 | -
r_4073: ceramide-3 (C26) [Golgi] SLIME rxn | ceramide-3 (C26) [Golgi] → 0.712194 ceramide backbone [Golgi] + 0.284483 C18:0 chain [cytoplasm] + 0.396698 C26:0 chain [cytoplasm] | several | - | - | -
r_1124_REV: ceramide-3 (Phytosphingosine:n-C26:0OH) transport (reversible) | ceramide-3 (C26) [Golgi] → ceramide-3 (C26) [endoplasmic reticulum] | several | - | - | -
r_0270No1: ceramide-4 synthase (26C) (No1) | ceramide-3 (C26) [endoplasmic reticulum] + H+ [endoplasmic reticulum] + NADPH [endoplasmic reticulum] + oxygen [endoplasmic reticulum] + 3.0864e-07 prot_Q6CSE7 [cytoplasm] → ceramide-4 (C26) [endoplasmic reticulum] + H2O [endoplasmic reticulum] + NADP(+) [endoplasmic reticulum] | several | - | SCS7 | -
r_1681_REV: ceramide transport (reversible) | ceramide-4 (C26) [endoplasmic reticulum] → ceramide-4 (C26) [Golgi] | several | - | - | -
r_3500: IPC synthase (PI (1-16:0, 2-16:1) ceramide-4 (C26)) | ceramide-4 (C26) [Golgi] + 1-phosphatidyl-1D-myo-inositol (1-16:0, 2-16:1) [Golgi membrane] → inositol-P-ceramide D (C26) [Golgi] + diglyceride (1-16:0, 2-16:1) [Golgi membrane] | several | 2.-.-.- | KEI1 and AUR1 | -
r_1458: inositol-P-ceramide D (C26) [Golgi] SLIME rxn | inositol-P-ceramide D (C26) [Golgi] → 0.970316 inositol-P-ceramide backbone [Golgi] + 0.284483 C18:0 chain [cytoplasm] + 0.396698 C26:0 chain [cytoplasm] | several | - | - | -
r_1860: IPC transport | inositol-P-ceramide D (C26) [Golgi] → inositol-P-ceramide D (C26) [endoplasmic reticulum] | several | - | - | -
r_1860_REV: IPC transport (reversible) | inositol-P-ceramide D (C26) [endoplasmic reticulum] → inositol-P-ceramide D (C26) [Golgi] | several | - | - | -
r_3501: IPC synthase (PI (1-16:1, 2-16:1) ceramide-4 (C26)) | ceramide-4 (C26) [Golgi] + 1-phosphatidyl-1D-myo-inositol (1-16:1, 2-16:1) [Golgi membrane] → inositol-P-ceramide D (C26) [Golgi] + diglyceride (1-16:1, 2-16:1) [Golgi membrane] | several | 2.-.-.- | KEI1 and AUR1 | -
r_3502: IPC synthase (PI (1-18:0, 2-16:1) ceramide-4 (C26)) | ceramide-4 (C26) [Golgi] + 1-phosphatidyl-1D-myo-inositol (1-18:0, 2-16:1) [Golgi membrane] → inositol-P-ceramide D (C26) [Golgi] + diglyceride (1-18:0, 2-16:1) [Golgi membrane] | several | 2.-.-.- | KEI1 and AUR1 | -
r_3503: IPC synthase (PI (1-18:1, 2-16:1) ceramide-4 (C26)) | ceramide-4 (C26) [Golgi] + 1-phosphatidyl-1D-myo-inositol (1-18:1, 2-16:1) [Golgi membrane] → inositol-P-ceramide D (C26) [Golgi] + diglyceride (1-18:1, 2-16:1) [Golgi membrane] | several | 2.-.-.- | KEI1 and AUR1 | -
r_3504: IPC synthase (PI (1-16:0, 2-18:1) ceramide-4 (C26)) | ceramide-4 (C26) [Golgi] + 1-phosphatidyl-1D-myo-inositol (1-16:0, 2-18:1) [Golgi membrane] → inositol-P-ceramide D (C26) [Golgi] + diglyceride (1-16:0, 2-18:1) [Golgi membrane] | several | 2.-.-.- | KEI1 and AUR1 | -
r_3505: IPC synthase (PI (1-16:1, 2-18:1) ceramide-4 (C26)) | ceramide-4 (C26) [Golgi] + 1-phosphatidyl-1D-myo-inositol (1-16:1, 2-18:1) [Golgi membrane] → inositol-P-ceramide D (C26) [Golgi] + diglyceride (1-16:1, 2-18:1) [Golgi membrane] | several | 2.-.-.- | KEI1 and AUR1 | -
r_3506: IPC synthase (PI (1-18:0, 2-18:1) ceramide-4 (C26)) | ceramide-4 (C26) [Golgi] + 1-phosphatidyl-1D-myo-inositol (1-18:0, 2-18:1) [Golgi membrane] → inositol-P-ceramide D (C26) [Golgi] + diglyceride (1-18:0, 2-18:1) [Golgi membrane] | several | 2.-.-.- | KEI1 and AUR1 | -
r_3507: IPC synthase (PI (1-18:1, 2-18:1) ceramide-4 (C26)) | ceramide-4 (C26) [Golgi] + 1-phosphatidyl-1D-myo-inositol (1-18:1, 2-18:1) [Golgi membrane] → inositol-P-ceramide D (C26) [Golgi] + diglyceride (1-18:1, 2-18:1) [Golgi membrane] | several | 2.-.-.- | KEI1 and AUR1 | -
r_1681: ceramide transport | ceramide-4 (C26) [Golgi] → ceramide-4 (C26) [endoplasmic reticulum] | several | - | - | -
r_4075: ceramide-4 (C26) [Golgi] SLIME rxn | ceramide-4 (C26) [Golgi] → 0.728194 ceramide backbone [Golgi] + 0.284483 C18:0 chain [cytoplasm] + 0.396698 C26:0 chain [cytoplasm] | several | - | - | -
prot_Q6CSG6_exchange | → prot_Q6CSG6 | cytoplasm | - | ALG6 | -
prot_Q6CSH9_exchange | → prot_Q6CSH9 | cytoplasm | - | PCM1 | -
prot_Q6CSI9_exchange | → prot_Q6CSI9 | cytoplasm | - | PLC1 | -
prot_Q6CSK3_exchange | → prot_Q6CSK3 | cytoplasm | - | KLLA0_D00330g | -
r_5045No1: cellobiose glucohydrolase (No1) | H2O + beta-cellobiose + 2.0276e-05 prot_Q6CSK3 → 2 beta-D-Glucose | cytoplasm | - | KLLA0_D00330g | -
r_5045_REVNo1: cellobiose glucohydrolase (reversible) (No1) | 2 beta-D-Glucose + 2.0276e-05 prot_Q6CSK3 → H2O + beta-cellobiose | cytoplasm | - | KLLA0_D00330g | -
prot_Q6CSM4_exchange | → prot_Q6CSM4 | cytoplasm | - | ADH4 | -
prot_Q6CST4_exchange | → prot_Q6CST4 | cytoplasm | - | NMA1 | -
prot_Q6CSU2_exchange | → prot_Q6CSU2 | cytoplasm | - | GRX3 | -
prot_Q6CSV1_exchange | → prot_Q6CSV1 | cytoplasm | - | DNF2 | -
r_4457No1: O-Phosphoryl-Ethanolamine transport in via proton symport (No1) | H+ [extracellular] + O-phosphoethanolamine [extracellular] + 0.00012237 prot_Q6CSV1 [cytoplasm] → H+ [cytoplasm] + O-phosphoethanolamine [cytoplasm] | several | - | DNF2 | -
r_4606: O-phosphoethanolamine transport | H+ [cytoplasm] + O-phosphoethanolamine [cytoplasm] → H+ [endoplasmic reticulum] + O-phosphoethanolamine [endoplasmic reticulum] | several | - | - | -
r_4606_REV: O-phosphoethanolamine transport (reversible) | H+ [endoplasmic reticulum] + O-phosphoethanolamine [endoplasmic reticulum] → H+ [cytoplasm] + O-phosphoethanolamine [cytoplasm] | several | - | - | -
r_4457_REVNo1: O-Phosphoryl-Ethanolamine transport in via proton symport (reversible) (No1) | H+ [cytoplasm] + O-phosphoethanolamine [cytoplasm] + 0.00012237 prot_Q6CSV1 [cytoplasm] → H+ [extracellular] + O-phosphoethanolamine [extracellular] | several | - | DNF2 | -
prot_Q6CSW5_exchange | → prot_Q6CSW5 | cytoplasm | - | ACO2 | -
prot_Q6CSY2_exchange | → prot_Q6CSY2 | cytoplasm | - | KLLA0_C16918g | -
prot_Q6CSY3_exchange | → prot_Q6CSY3 | cytoplasm | - | ALO1 | -
prot_Q6CSZ6_exchange | → prot_Q6CSZ6 | cytoplasm | - | PNP1 | -
prot_Q6CT25_exchange | → prot_Q6CT25 | cytoplasm | - | FAS2 | -
prot_Q6CT60_exchange | → prot_Q6CT60 | cytoplasm | - | HEM3 | -
prot_Q6CT61_exchange | → prot_Q6CT61 | cytoplasm | - | LYS4 | -
prot_Q6CT93_exchange | → prot_Q6CT93 | cytoplasm | - | GAD1 | -
prot_Q6CT94_exchange | → prot_Q6CT94 | cytoplasm | - | SPE2 | -
prot_Q6CT99_exchange | → prot_Q6CT99 | cytoplasm | - | KLLA0_C14300g | -
r_4288No1: alpha-D-Glucose 6-phosphate ketol-isomerase (No1) | alpha-D-Glucose 6-phosphate + 1.4245e-07 prot_Q6CT99 → beta-D-Glucose 6-phosphate | cytoplasm | - | KLLA0_C14300g | -
r_4288_REVNo1: alpha-D-Glucose 6-phosphate ketol-isomerase (reversible) (No1) | beta-D-Glucose 6-phosphate + 6.2282e-07 prot_Q6CT99 → alpha-D-Glucose 6-phosphate | cytoplasm | - | KLLA0_C14300g | -
prot_Q6CTB0_exchange | → prot_Q6CTB0 | cytoplasm | - | GSC2 | -
prot_Q6CTD5_exchange | → prot_Q6CTD5 | cytoplasm | - | RKI1 | -
prot_Q6CTF4_exchange | → prot_Q6CTF4 | cytoplasm | - | CYC3 | -
prot_Q6CTL2_exchange | → prot_Q6CTL2 | cytoplasm | - | KLLA0_C11803g | -
prot_Q6CTL9_exchange | → prot_Q6CTL9 | cytoplasm | - | GCG1 | -
prot_Q6CTW6_exchange | → prot_Q6CTW6 | cytoplasm | - | COX10 | -
prot_Q6CTX5_exchange | → prot_Q6CTX5 | cytoplasm | - | KLLA0_C09306g | -
prot_Q6CTX8_exchange | → prot_Q6CTX8 | cytoplasm | - | PYRD2_KLULA | -
r_5175No1: "dihydroorotate dehydrogenase, type 2" (No1) | (S)-dihydroorotate [cytoplasm] + ubiquinone-6 [mitochondrion] + 3.23e-06 prot_Q6CTX8 [cytoplasm] → orotate [cytoplasm] + ubiquinol-6 [mitochondrion] | several | - | PYRD2_KLULA | -
prot_Q6CU01_exchange | → prot_Q6CU01 | cytoplasm | - | ATG15 | -
prot_Q6CU06_exchange | → prot_Q6CU06 | cytoplasm | - | ALG12 | -
prot_Q6CU16_exchange | → prot_Q6CU16 | cytoplasm | - | NEO1 | -
prot_Q6CU38_exchange | → prot_Q6CU38 | cytoplasm | - | RNR1 | -
prot_Q6CU57_exchange | → prot_Q6CU57 | cytoplasm | - | ERG12 | -
prot_Q6CU71_exchange | → prot_Q6CU71 | cytoplasm | - | GUA1 | -
prot_Q6CU75_exchange | → prot_Q6CU75 | cytoplasm | - | ERG8 | -
prot_Q6CU83_exchange | → prot_Q6CU83 | cytoplasm | - | KLLA0_C06908g | -
prot_Q6CU92_exchange | → prot_Q6CU92 | cytoplasm | - | URH1 | -
prot_Q6CU99_exchange | → prot_Q6CU99 | cytoplasm | - | SMP3 | -
prot_Q6CUD3_exchange | → prot_Q6CUD3 | cytoplasm | - | KLLA0_C05764g | -
prot_Q6CUE2_exchange | → prot_Q6CUE2 | cytoplasm | - | OLE1 | -
prot_Q6CUI0_exchange | → prot_Q6CUI0 | cytoplasm | - | NNT1 | -
prot_Q6CUL4_exchange | → prot_Q6CUL4 | cytoplasm | - | KLLA0_C04004g | -
prot_Q6CUN1_exchange | → prot_Q6CUN1 | cytoplasm | - | COQ3 | -
prot_Q6CUN5_exchange | → prot_Q6CUN5 | cytoplasm | - | KLLA0_C03542g | -
prot_Q6CUN7_exchange | → prot_Q6CUN7 | cytoplasm | - | RBK1 | -
prot_Q6CUR9_exchange | → prot_Q6CUR9 | cytoplasm | - | COQ6 | -
prot_Q6CUS0_exchange | → prot_Q6CUS0 | cytoplasm | - | TGL2 | -
prot_Q6CUV2_exchange | → prot_Q6CUV2 | cytoplasm | - | ATG26 | -
prot_Q6CUW4_exchange | → prot_Q6CUW4 | cytoplasm | - | KLLA0_C01782g | -
prot_Q6CUY6_exchange | → prot_Q6CUY6 | cytoplasm | - | GRX2 | -
prot_Q6CUZ3_exchange | → prot_Q6CUZ3 | cytoplasm | - | EMI2 | -
prot_Q6CV11_exchange | → prot_Q6CV11 | cytoplasm | - | PBN1 | -
prot_Q6CV75_exchange | → prot_Q6CV75 | cytoplasm | - | OPI3 | -
prot_Q6CVB5_exchange | → prot_Q6CVB5 | cytoplasm | - | MET14 | -
prot_Q6CVC0_exchange | → prot_Q6CVC0 | cytoplasm | - | ADE13 | -
prot_Q6CVD6_exchange | → prot_Q6CVD6 | cytoplasm | - | SRT1 | -
prot_Q6CVE8_exchange | → prot_Q6CVE8 | cytoplasm | - | ILV2 | -
prot_Q6CVF4_exchange | → prot_Q6CVF4 | cytoplasm | - | FOL3 | -
prot_Q6CVJ2_exchange | → prot_Q6CVJ2 | cytoplasm | - | HEM14 | -
prot_Q6CVQ1_exchange | → prot_Q6CVQ1 | cytoplasm | - | YAH1 | -
r_0043No1: 3-hexaprenyl-4,5-dihydroxybenzoate hydroxylase (No1) | pmet_r_0043 + 5.4897e-06 prot_Q6CVQ1 → 3-hexaprenyl-4,5-dihydroxybenzoic acid | cytoplasm | - | YAH1 | -
prot_Q6CVQ7_exchange | → prot_Q6CVQ7 | cytoplasm | - | ERG7 | -
prot_Q6CVT2_exchange | → prot_Q6CVT2 | cytoplasm | - | GRX5 | -
prot_Q6CVU2_exchange | → prot_Q6CVU2 | cytoplasm | - | ALG1 | -
prot_Q6CVY3_exchange | → prot_Q6CVY3 | cytoplasm | - | ARO7 | -
prot_Q6CW13_exchange | → prot_Q6CW13 | cytoplasm | - | ELO3 | -
prot_Q6CW14_exchange | → prot_Q6CW14 | cytoplasm | - | RIB3 | -
prot_Q6CW24_exchange | → prot_Q6CW24 | cytoplasm | - | CCP1 | -
prot_Q6CW36_exchange | → prot_Q6CW36 | cytoplasm | - | MCD4 | -
prot_Q6CW49_exchange | → prot_Q6CW49 | cytoplasm | - | KCS1 | -
prot_Q6CW56_exchange | → prot_Q6CW56 | cytoplasm | - | GCV1 | -
prot_Q6CW58_exchange | → prot_Q6CW58 | cytoplasm | - | DAS2 | -
prot_Q6CWA8_exchange | → prot_Q6CWA8 | cytoplasm | - | IMD4 | -
prot_Q6CWC1_exchange | → prot_Q6CWC1 | cytoplasm | - | CAR2 | -
prot_Q6CWC2_exchange | → prot_Q6CWC2 | cytoplasm | - | NTE1 | -
prot_Q6CWE9_exchange | → prot_Q6CWE9 | cytoplasm | - | HMG1 | -
prot_Q6CWG3_exchange | → prot_Q6CWG3 | cytoplasm | - | MNS1 | -
prot_Q6CWI3_exchange | → prot_Q6CWI3 | cytoplasm | - | HOM6 | -
prot_Q6CWI6_exchange | → prot_Q6CWI6 | cytoplasm | - | PPX1 | -
r_4403No1: Triphosphate phosphohydrolase (No1) | 1.8057e-09 prot_Q6CWI6 + pmet_r_4403 → diphosphate + phosphate | cytoplasm | - | PPX1 | -
prot_Q6CWK5_exchange | → prot_Q6CWK5 | cytoplasm | - | DPM1 | -
prot_Q6CWN2_exchange | → prot_Q6CWN2 | cytoplasm | - | VIP1 | -
r_0088No1: 5PP-IP5 pyrophosphorylation to 4,5-PP2-IP4 (No1) | 5-diphospho-1D-myo-inositol pentakisphosphate + 2 H+ + phosphate + 7.3099e-06 prot_Q6CWN2 → 4,5-bis(diphospho)-1D-myo-inositol tetrakisphosphate + H2O | cytoplasm | - | VIP1 | -
r_0088_REVNo1: 5PP-IP5 pyrophosphorylation to 4,5-PP2-IP4 (reversible) (No1) | 4,5-bis(diphospho)-1D-myo-inositol tetrakisphosphate + H2O + 7.3099e-06 prot_Q6CWN2 → 5-diphospho-1D-myo-inositol pentakisphosphate + 2 H+ + phosphate | cytoplasm | - | VIP1 | -
r_0082: 5-diphosphoinositol-1,2,3,4,6-pentakisphosphate diphosphohydrolase | 5-diphospho-1D-myo-inositol pentakisphosphate + H2O → 2 H+ + myo-inositol hexakisphosphate + phosphate | cytoplasm | 3.6.1.52, 3.6.1.60 | DDP1 | -
r_0089No1: 5PP-IP5 pyrophosphorylation to 5,6-PP2-IP4 (No1) | 5-diphospho-1D-myo-inositol pentakisphosphate + 2 H+ + phosphate + 7.3099e-06 prot_Q6CWN2 → 5,6-bis(diphospho)-1D-myo-inositol tetrakisphosphate + H2O | cytoplasm | - | VIP1 | -
r_0357: diphosphoinositol-1,3,4,6-tetrakisphosphate diphosphohydrolase | 5,6-bis(diphospho)-1D-myo-inositol tetrakisphosphate + 3 H2O → 6 H+ + myo-inositol 1,3,4,5,6-pentakisphosphate + 3 phosphate | cytoplasm | 3.6.1.52, 3.6.1.60 | DDP1 | -
r_1560: 1D-myo-inositol 1,3,4,5,6-pentakisphosphate diffusion | myo-inositol 1,3,4,5,6-pentakisphosphate [cytoplasm] → myo-inositol 1,3,4,5,6-pentakisphosphate [nucleus] | several | - | - | -
r_1560_REV: 1D-myo-inositol 1,3,4,5,6-pentakisphosphate diffusion (reversible) | myo-inositol 1,3,4,5,6-pentakisphosphate [nucleus] → myo-inositol 1,3,4,5,6-pentakisphosphate [cytoplasm] | several | - | - | -
r_0089_REVNo1: 5PP-IP5 pyrophosphorylation to 5,6-PP2-IP4 (reversible) (No1) | 5,6-bis(diphospho)-1D-myo-inositol tetrakisphosphate + H2O + 7.3099e-06 prot_Q6CWN2 → 5-diphospho-1D-myo-inositol pentakisphosphate + 2 H+ + phosphate | cytoplasm | - | VIP1 | -
prot_Q6CWN6_exchange | → prot_Q6CWN6 | cytoplasm | - | FAS1 | -
prot_Q6CWQ0_exchange | → prot_Q6CWQ0 | cytoplasm | - | ALG2 | -
prot_Q6CWQ8_exchange | → prot_Q6CWQ8 | cytoplasm | - | PUS1 | -
prot_Q6CWT7_exchange | → prot_Q6CWT7 | cytoplasm | - | PPN1 | -
r_4403No2: Triphosphate phosphohydrolase (No2) | 1.8057e-09 prot_Q6CWT7 + pmet_r_4403 → diphosphate + phosphate | cytoplasm | - | PPN1 | -
prot_Q6CWV0_exchange | → prot_Q6CWV0 | cytoplasm | - | APT1 | -
prot_Q6CWV1_exchange | → prot_Q6CWV1 | cytoplasm | - | DOT1 | -
prot_Q6CWY5_exchange | → prot_Q6CWY5 | cytoplasm | - | COQ8 | -
prot_Q6CX23_exchange | → prot_Q6CX23 | cytoplasm | - | TDH2 | -
prot_Q6CX88_exchange | → prot_Q6CX88 | cytoplasm | - | BAT1 | -
prot_Q6CX94_exchange | → prot_Q6CX94 | cytoplasm | - | TGL3 | -
prot_Q6CX97_exchange | → prot_Q6CX97 | cytoplasm | - | ADE4 | -
prot_Q6CXA4_exchange | → prot_Q6CXA4 | cytoplasm | - | LCB1 | -
prot_Q6CXA9_exchange | → prot_Q6CXA9 | cytoplasm | - | HER2 | -
prot_Q6CXE8_exchange | → prot_Q6CXE8 | cytoplasm | - | PMC1 | -
r_4237No1: Calcium-transporting ATPase 2 (EC 3.6.3.8) (Vacuolar Ca(2+)-ATPase) (No1) | H2O [vacuole] + Ca(2+) [cytoplasm] + ATP [vacuole] + 9.2593e-05 prot_Q6CXE8 [cytoplasm] → H+ [vacuole] + phosphate [vacuole] + Ca(2+) [vacuole] + ADP [vacuole] | several | - | PMC1 | -
prot_Q6CXG2_exchange | → prot_Q6CXG2 | cytoplasm | - | PGS1 | -
prot_Q6CXG5_exchange | → prot_Q6CXG5 | cytoplasm | - | HIS2 | -
prot_Q6CXK3_exchange | → prot_Q6CXK3 | cytoplasm | - | TGL4 | -
prot_Q6CXM1_exchange | → prot_Q6CXM1 | cytoplasm | - | HST3 | -
prot_Q6CXP5_exchange | → prot_Q6CXP5 | cytoplasm | - | SET2 | -
prot_Q6CXT5_exchange | → prot_Q6CXT5 | cytoplasm | - | KLLA0_A05709g | -
prot_Q6CXU7_exchange | → prot_Q6CXU7 | cytoplasm | - | LSC2 | -
prot_Q6CXV0_exchange | → prot_Q6CXV0 | cytoplasm | - | CPD1 | -
r_0155No1: ADP-ribose 2,3-cyclic phosphodiesterase (No1) | 2',3'-cyclic AMP + H+ + H2O + 2.9551e-07 prot_Q6CXV0 → adenosine 2'-phosphate | cytoplasm | - | CPD1 | -
r_4495: alkaline phosphatase | adenosine 2'-phosphate + H2O → adenosine + phosphate | cytoplasm | 3.1.3.- | - | -
r_4465_REV: Adenosine- 2'-Monophosphate transport in via proton symport (reversible) | adenosine 2'-phosphate [cytoplasm] + H+ [cytoplasm] → H+ [extracellular] + adenosine 2'-phosphate [extracellular] | several | - | - | -
r_4465: Adenosine- 2'-Monophosphate transport in via proton symport | H+ [extracellular] + adenosine 2'-phosphate [extracellular] → adenosine 2'-phosphate [cytoplasm] + H+ [cytoplasm] | several | - | - | -
prot_Q6CXX1_exchange | → prot_Q6CXX1 | cytoplasm | - | LEU1 | -
prot_Q6CXY0_exchange | → prot_Q6CXY0 | cytoplasm | - | ALG13 | -
prot_Q6CY30_exchange | → prot_Q6CY30 | cytoplasm | - | PDE2 | -
prot_Q6CY31_exchange | → prot_Q6CY31 | cytoplasm | - | GCV3 | -
prot_Q6CY51_exchange | → prot_Q6CY51 | cytoplasm | - | PMR1 | -
r_4238No1: Calcium-transporting ATPase 2 (EC 3.6.3.8) (Golgi Ca(2+)-ATPase) (No1) | H2O [Golgi] + Ca(2+) [cytoplasm] + ATP [Golgi] + 9.2593e-05 prot_Q6CY51 [cytoplasm] → H+ [Golgi] + phosphate [Golgi] + Ca(2+) [Golgi] + ADP [Golgi] | several | - | PMR1 | -
prot_Q6CY52_exchange | → prot_Q6CY52 | cytoplasm | - | SUA5 | -
prot_Q6CY71_exchange | → prot_Q6CY71 | cytoplasm | - | ILV5 | -
prot_Q6CY84_exchange | → prot_Q6CY84 | cytoplasm | - | ISN1 | -
prot_Q6CYB3_exchange | → prot_Q6CYB3 | cytoplasm | - | ERG6 | -
prot_Q6CYD7_exchange | → prot_Q6CYD7 | cytoplasm | - | SAH1 | -
prot_Q6CYH3_exchange | → prot_Q6CYH3 | cytoplasm | - | GUT2 | -
prot_Q6CYI1_exchange | → prot_Q6CYI1 | cytoplasm | - | THI4 | -
prot_Q6HA23_exchange | → prot_Q6HA23 | cytoplasm | - | GLR1 | -
prot_Q6HA24_exchange | → prot_Q6HA24 | cytoplasm | - | TRR2 | -
prot_Q70CP7_exchange | → prot_Q70CP7 | cytoplasm | - | ERR2 | -
prot_Q70SJ2_exchange | → prot_Q70SJ2 | cytoplasm | - | PSA1 | -
prot_Q7Z895_exchange | → prot_Q7Z895 | cytoplasm | - | URA1 | -
prot_Q874T6_exchange | → prot_Q874T6 | cytoplasm | - | GLN1 | -
prot_Q875M9_exchange | → prot_Q875M9 | cytoplasm | - | PYK2 | -
prot_Q8NJ72_exchange | → prot_Q8NJ72 | cytoplasm | - | ICL1 | -
prot_Q92441_exchange | → prot_Q92441 | cytoplasm | - | MET17 | -
prot_Q9C2U0_exchange | → prot_Q9C2U0 | cytoplasm | - | FBA1 | -
prot_Q9HEM6_exchange | → prot_Q9HEM6 | cytoplasm | - | GDA1 | -
r_0791No1: nucleoside diphosphatase (No1) | H2O [Golgi] + UDP [Golgi] + 7.2527e-08 prot_Q9HEM6 [cytoplasm] → H+ [Golgi] + phosphate [Golgi] + UMP [Golgi] | several | - | GDA1 | -
r_0810No1: nucleoside-diphosphatase (GDP), Golgi (No1) | GDP [Golgi] + H2O [Golgi] + 7.2527e-08 prot_Q9HEM6 [cytoplasm] → GMP [Golgi] + H+ [Golgi] + phosphate [Golgi] | several | - | GDA1 | -
r_1165: GDP-mannose antiport | GDP-alpha-D-mannose [cytoplasm] + GMP [Golgi] → GDP-alpha-D-mannose [Golgi] + GMP [cytoplasm] | several | - | VRG4 | -
r_1803_REV: GDP-alpha-D-mannose transport (reversible) | GDP-alpha-D-mannose [Golgi] → GDP-alpha-D-mannose [cytoplasm] | several | - | VRG4 | -
r_1803: GDP-alpha-D-mannose transport | GDP-alpha-D-mannose [cytoplasm] → GDP-alpha-D-mannose [Golgi] | several | - | VRG4 | -
prot_Q9Y746_exchange | → prot_Q9Y746 | cytoplasm | - | SUC2 | -
r_0320: D-arabinose 1-dehydrogenase (NAD) | D-arabinose + NAD → D-arabinono-1,4-lactone + H+ + NADH | cytoplasm | 1.1.1.116 | ARA2 | -
r_0461: geranylgeranyltranstransferase | geranylgeranyl diphosphate + isopentenyl diphosphate → diphosphate + pentaprenyl diphosphate | cytoplasm | - | - | -
r_1242: pentaprenyl diphosphate transport | pentaprenyl diphosphate [cytoplasm] → pentaprenyl diphosphate [mitochondrion] | several | - | - | -
r_1242_REV: pentaprenyl diphosphate transport (reversible) | pentaprenyl diphosphate [mitochondrion] → pentaprenyl diphosphate [cytoplasm] | several | - | - | -
r_0465: glucosamine-6-phosphate deaminase | alpha-D-glucosamine 6-phosphate + H2O → ammonium + D-fructose 6-phosphate | cytoplasm | - | - | -
r_4394_REV: D-tagatose 6-phosphate 4-epimerase (reversible) | D-fructose 6-phosphate → D-tagatofuranose 6-phosphate | cytoplasm | - | - | -
r_4394: D-tagatose 6-phosphate 4-epimerase | D-tagatofuranose 6-phosphate → D-fructose 6-phosphate | cytoplasm | - | - | -
r_0484: glutathione peroxidase, mitochondria | 2 glutathione + hydrogen peroxide → glutathione disulfide + 2 H2O | mitochondrion | - | GRX5 | -
r_0484_REV: glutathione peroxidase, mitochondria (reversible) | glutathione disulfide + 2 H2O → 2 glutathione + hydrogen peroxide | mitochondrion | - | GRX5 | -
r_0680: L-asparaginase | H2O + L-asparagine → ammonium + L-aspartate | extracellular | 3.5.1.1 | ASP3-1 or ASP3-2 or ASP3-3 or ASP3-4 | -
r_0695: L-tyrosine N-formyltransferase | 10-formyl-THF + L-tyrosine → H+ + N-formyl-L-tyrosine + THF | cytoplasm | - | DIT1 | -
r_1008: spontaneous cis-aconitate(3-) to trans-aconitate | cis-aconitate → trans-aconitate | mitochondrion | - | - | -
r_1008_REV: spontaneous cis-aconitate(3-) to trans-aconitate (reversible) | trans-aconitate → cis-aconitate | mitochondrion | - | - | -
r_1009: spontaneous cis-aconitate(3-) to trans-aconitate | cis-aconitate → trans-aconitate | cytoplasm | - | - | -
r_1009_REV: spontaneous cis-aconitate(3-) to trans-aconitate (reversible) | trans-aconitate → cis-aconitate | cytoplasm | - | - | -
r_1091: xanthine phosphoribosyltransferase | 9H-xanthine + PRPP → diphosphate + xanthosine-5-phosphate | cytoplasm | 2.4.2.- | XPT1 | -
r_1620: 5'-nucleotidase (XMP) | H2O + xanthosine-5-phosphate → phosphate + xanthosine | cytoplasm | - | - | -
r_2148: 3-hydroxyacyl-thioester dehydratase (trans-but-2-enoyl-ACP) | 3-hydroxybutanoyl-ACP → H2O + trans-but-2-enoyl-ACP | mitochondrion | 4.2.1.- | HTD2 | -
r_2148_REV: 3-hydroxyacyl-thioester dehydratase (trans-but-2-enoyl-ACP) (reversible) | H2O + trans-but-2-enoyl-ACP → 3-hydroxybutanoyl-ACP | mitochondrion | 4.2.1.- | HTD2 | -
r_2149: 3-hydroxyacyl-thioester dehydratase (trans-hex-2-enoyl-ACP) | 3-hydroxyhexanoyl-ACP → H2O + trans-hex-2-enoyl-ACP | mitochondrion | 4.2.1.- | HTD2 | -
r_2149_REV: 3-hydroxyacyl-thioester dehydratase (trans-hex-2-enoyl-ACP) (reversible) | H2O + trans-hex-2-enoyl-ACP → 3-hydroxyhexanoyl-ACP | mitochondrion | 4.2.1.- | HTD2 | -
r_2150: 3-hydroxyacyl-thioester dehydratase (trans-oct-2-enoyl-ACP) | 3-hydroxyoctanoyl-ACP → H2O + trans-oct-2-enoyl-ACP | mitochondrion | 4.2.1.- | HTD2 | -
r_2150_REV: 3-hydroxyacyl-thioester dehydratase (trans-oct-2-enoyl-ACP) (reversible) | H2O + trans-oct-2-enoyl-ACP → 3-hydroxyoctanoyl-ACP | mitochondrion | 4.2.1.- | HTD2 | -
r_2213: fatty-acid--CoA ligase (behenate), ER membrane | CoA + ATP + behenate → docosanoyl-CoA + AMP + diphosphate | endoplasmic reticulum membrane | - | FAT1 | -
r_2213_REV: fatty-acid--CoA ligase (behenate), ER membrane (reversible) | docosanoyl-CoA + AMP + diphosphate → CoA + ATP + behenate | endoplasmic reticulum membrane | - | FAT1 | -
r_3522_REV: docosanoyl-CoA transport, cytoplasm-ER membrane (reversible) | docosanoyl-CoA [endoplasmic reticulum membrane] → docosanoyl-CoA [cytoplasm] | several | - | - | -
r_3522: docosanoyl-CoA transport, cytoplasm-ER membrane | docosanoyl-CoA [cytoplasm] → docosanoyl-CoA [endoplasmic reticulum membrane] | several | - | - | -
r_3598_REV: docosanoyl-CoA transport, lipid particle-cytoplasm (reversible) | docosanoyl-CoA [cytoplasm] → docosanoyl-CoA [lipid particle] | several | - | - | -
r_3598: docosanoyl-CoA transport, lipid particle-cytoplasm | docosanoyl-CoA [lipid particle] → docosanoyl-CoA [cytoplasm] | several | - | - | -
r_3613_REV: docosanoyl-CoA transport, cell envelope-cytoplasm (reversible) | docosanoyl-CoA [cytoplasm] → docosanoyl-CoA [cell envelope] | several | - | - | -
r_3613: docosanoyl-CoA transport, cell envelope-cytoplasm | docosanoyl-CoA [cell envelope] → docosanoyl-CoA [cytoplasm] | several | - | - | -
r_2216_REV: fatty-acid--CoA ligase (behenate), lipid particle (reversible) | diphosphate + AMP + docosanoyl-CoA → CoA + ATP + behenate | lipid particle | - | FAT1 | -
r_2216: fatty-acid--CoA ligase (behenate), lipid particle | CoA + ATP + behenate → diphosphate + AMP + docosanoyl-CoA | lipid particle | - | FAT1 | -
r_2214: fatty-acid--CoA ligase (lignoceric acid), ER membrane | CoA + ATP + lignoceric acid → tetracosanoyl-CoA + AMP + diphosphate | endoplasmic reticulum membrane | - | FAT1 | -
r_2214_REV: fatty-acid--CoA ligase (lignoceric acid), ER membrane (reversible) | tetracosanoyl-CoA + AMP + diphosphate → CoA + ATP + lignoceric acid | endoplasmic reticulum membrane | - | FAT1 | -
r_3683: lignoceric acid transport, ER membrane-lipid particle | lignoceric acid [endoplasmic reticulum membrane] → lignoceric acid [lipid particle] | several | - | - | -
r_2217: fatty-acid--CoA ligase (lignoceric acid), lipid particle | CoA + ATP + lignoceric acid → diphosphate + AMP + tetracosanoyl-CoA | lipid particle | - | FAT1 | -
r_3599: tetracosanoyl-CoA transport, lipid particle-cytoplasm | tetracosanoyl-CoA [lipid particle] → tetracosanoyl-CoA [cytoplasm] | several | - | - | -
r_2063: tetracosanoyl-CoA transport | tetracosanoyl-CoA [cytoplasm] → tetracosanoyl-CoA [endoplasmic reticulum] | several | - | - | -
r_2063_REV: tetracosanoyl-CoA transport (reversible) | tetracosanoyl-CoA [endoplasmic reticulum] → tetracosanoyl-CoA [cytoplasm] | several | - | - | -
r_3523: tetracosanoyl-CoA transport, cytoplasm-ER membrane | tetracosanoyl-CoA [cytoplasm] → tetracosanoyl-CoA [endoplasmic reticulum membrane] | several | - | - | -
r_3523_REV: tetracosanoyl-CoA transport, cytoplasm-ER membrane (reversible) | tetracosanoyl-CoA [endoplasmic reticulum membrane] → tetracosanoyl-CoA [cytoplasm] | several | - | - | -
r_3599_REV: tetracosanoyl-CoA transport, lipid particle-cytoplasm (reversible) | tetracosanoyl-CoA [cytoplasm] → tetracosanoyl-CoA [lipid particle] | several | - | - | -
r_2217_REV: fatty-acid--CoA ligase (lignoceric acid), lipid particle (reversible) | diphosphate + AMP + tetracosanoyl-CoA → CoA + ATP + lignoceric acid | lipid particle | - | FAT1 | -
r_3683_REV: lignoceric acid transport, ER membrane-lipid particle (reversible) | lignoceric acid [lipid particle] → lignoceric acid [endoplasmic reticulum membrane] | several | - | - | -
r_3937: lignoceric acid transport, ER membrane-ER | lignoceric acid [endoplasmic reticulum membrane] → lignoceric acid [endoplasmic reticulum] | several | - | - | -
r_3937_REV: lignoceric acid transport, ER membrane-ER (reversible) | lignoceric acid [endoplasmic reticulum] → lignoceric acid [endoplasmic reticulum membrane] | several | - | - | -
r_3901_REV: lignoceric acid transport, cell envelope-ER membrane (reversible) | lignoceric acid [endoplasmic reticulum membrane] → lignoceric acid [cell envelope] | several | - | - | -
r_3901: lignoceric acid transport, cell envelope-ER membrane | lignoceric acid [cell envelope] → lignoceric acid [endoplasmic reticulum membrane] | several | - | - | -
r_3614_REV: tetracosanoyl-CoA transport, cell envelope-cytoplasm (reversible) | tetracosanoyl-CoA [cytoplasm] → tetracosanoyl-CoA [cell envelope] | several | - | - | -
r_3614: tetracosanoyl-CoA transport, cell envelope-cytoplasm | tetracosanoyl-CoA [cell envelope] → tetracosanoyl-CoA [cytoplasm] | several | - | - | -
r_2215: fatty-acid--CoA ligase (cerotic acid), ER membrane | CoA + ATP + cerotic acid → hexacosanoyl-CoA + AMP + diphosphate | endoplasmic reticulum membrane | - | FAT1 | -
r_2215_REV: fatty-acid--CoA ligase (cerotic acid), ER membrane (reversible) | hexacosanoyl-CoA + AMP + diphosphate → CoA + ATP + cerotic acid | endoplasmic reticulum membrane | - | FAT1 | -
r_3684: cerotic acid transport, ER membrane-lipid particle | cerotic acid [endoplasmic reticulum membrane] → cerotic acid [lipid particle] | several | - | - | -
r_2218: fatty-acid--CoA ligase (cerotic acid), lipid particle | CoA + ATP + cerotic acid → diphosphate + AMP + hexacosanoyl-CoA | lipid particle | - | FAT1 | -
r_3600: hexacosanoyl-CoA transport, lipid particle-cytoplasm | hexacosanoyl-CoA [lipid particle] → hexacosanoyl-CoA [cytoplasm] | several | - | - | -
r_1833: hexacosanoyl-CoA transport | hexacosanoyl-CoA [cytoplasm] → hexacosanoyl-CoA [endoplasmic reticulum] | several | - | - | -
r_1833_REV: hexacosanoyl-CoA transport (reversible) | hexacosanoyl-CoA [endoplasmic reticulum] → hexacosanoyl-CoA [cytoplasm] | several | - | - | -
r_3524: hexacosanoyl-CoA transport, cytoplasm-ER membrane | hexacosanoyl-CoA [cytoplasm] → hexacosanoyl-CoA [endoplasmic reticulum membrane] | several | - | - | -
r_3524_REV: hexacosanoyl-CoA transport, cytoplasm-ER membrane (reversible) | hexacosanoyl-CoA [endoplasmic reticulum membrane] → hexacosanoyl-CoA [cytoplasm] | several | - | - | -
r_3600_REV: hexacosanoyl-CoA transport, lipid particle-cytoplasm (reversible) | hexacosanoyl-CoA [cytoplasm] → hexacosanoyl-CoA [lipid particle] | several | - | - | -
r_2218_REV: fatty-acid--CoA ligase (cerotic acid), lipid particle (reversible) | diphosphate + AMP + hexacosanoyl-CoA → CoA + ATP + cerotic acid | lipid particle | - | FAT1 | -
r_3684_REV: cerotic acid transport, ER membrane-lipid particle (reversible) | cerotic acid [lipid particle] → cerotic acid [endoplasmic reticulum membrane] | several | - | - | -
r_3938: cerotic acid transport, ER membrane-ER | cerotic acid [endoplasmic reticulum membrane] → cerotic acid [endoplasmic reticulum] | several | - | - | -
r_3938_REV: cerotic acid transport, ER membrane-ER (reversible) | cerotic acid [endoplasmic reticulum] → cerotic acid [endoplasmic reticulum membrane] | several | - | - | -
r_3902_REV: cerotic acid transport, cell envelope-ER membrane (reversible) | cerotic acid [endoplasmic reticulum membrane] → cerotic acid [cell envelope] | several | - | - | -
r_3902: cerotic acid transport, cell envelope-ER membrane | cerotic acid [cell envelope] → cerotic acid [endoplasmic reticulum membrane] | several | - | - | -
r_3615_REV: hexacosanoyl-CoA transport, cell envelope-cytoplasm (reversible) | hexacosanoyl-CoA [cytoplasm] → hexacosanoyl-CoA [cell envelope] | several | - | - | -
r_3615: hexacosanoyl-CoA transport, cell envelope-cytoplasm | hexacosanoyl-CoA [cell envelope] → hexacosanoyl-CoA [cytoplasm] | several | - | - | -
r_2360: PA phosphatase (1-16:0, 2-16:1), Golgi membrane | phosphatidate (1-16:0, 2-16:1) + H2O → phosphate + diglyceride (1-16:0, 2-16:1) | Golgi membrane | 3.1.3.-, 3.1.3.4 | LPP1 | -
r_2361: PA phosphatase (1-16:0, 2-18:1), Golgi membrane | H2O + phosphatidate (1-16:0, 2-18:1) → phosphate + diglyceride (1-16:0, 2-18:1) | Golgi membrane | 3.1.3.-, 3.1.3.4 | LPP1 | -
r_2362: PA phosphatase (1-16:1, 2-16:1), Golgi membrane | H2O + phosphatidate (1-16:1, 2-16:1) → phosphate + diglyceride (1-16:1, 2-16:1) | Golgi membrane | 3.1.3.-, 3.1.3.4 | LPP1 | -
r_2363: PA phosphatase (1-16:1, 2-18:1), Golgi membrane | H2O + phosphatidate (1-16:1, 2-18:1) → phosphate + diglyceride (1-16:1, 2-18:1) | Golgi membrane | 3.1.3.-, 3.1.3.4 | LPP1 | -
r_2364: PA phosphatase (1-18:0, 2-16:1), Golgi membrane | H2O + phosphatidate (1-18:0, 2-16:1) → phosphate + diglyceride (1-18:0, 2-16:1) | Golgi membrane | 3.1.3.-, 3.1.3.4 | LPP1 | -